Pathway: Propanoate metabolism - Pseudomyxococcus hansupus
KEGG pathway mym00640
Organism: Pseudomyxococcus hansupus (Prokaryotes > Bacteria > Myxococcota > Pseudomyxococcus)
Derived from the reference map by orthology, which does not show that the pathway is active here.
Class: Metabolism > Carbohydrate metabolism

Reactions
- Propanoyl-CoA <=> Propenoyl-CoA. Electron-transferring flavoprotein + Propanoyl-CoA <=> Reduced electron-transferring flavoprotein + Propenoyl-CoA (R04432, EC 1.3.8.1). Catalysed by butyryl-CoA dehydrogenase: A176_003133.
- Propanoyl-CoA <=> Propenoyl-CoA. Propanoyl-CoA + Oxygen <=> Propenoyl-CoA + Hydrogen peroxide (R12356, EC 1.3.3.6). Catalysed by acyl-CoA oxidase: A176_000458.
- Propenoyl-CoA <=> 3-Hydroxypropionyl-CoA. 3-Hydroxypropionyl-CoA <=> Propenoyl-CoA + H2O (R03045, EC 4.2.1.17). Catalysed by 3-hydroxyacyl-CoA dehydrogenase / enoyl-CoA hydratase / 3-hydroxybutyryl-CoA epimerase: A176_001538, A176_007568.
- 3-Oxopropanoate => Acetyl-CoA. 3-Oxopropanoate + CoA + NAD+ <=> Acetyl-CoA + CO2 + NADH + H+ (R00705, EC 1.2.1.18, 1.2.1.27). Catalysed by malonate-semialdehyde dehydrogenase (acetylating) / methylmalonate-semialdehyde dehydrogenase: A176_006895.
- 3-Oxopropanoate => Acetyl-CoA. 3-Oxopropanoate + CoA + NADP+ <=> Acetyl-CoA + CO2 + NADPH + H+ (R00706, EC 1.2.1.18). Catalysed by malonate-semialdehyde dehydrogenase (acetylating) / methylmalonate-semialdehyde dehydrogenase: A176_006895.
- Propanoyl-CoA => (S)-Methylmalonyl-CoA. ATP + Propanoyl-CoA + HCO3- <=> ADP + Orthophosphate + (S)-Methylmalonyl-CoA (R01859, EC 6.4.1.3). Catalysed by propionyl-CoA carboxylase beta subunit: A176_005853.
- (R)-Methylmalonyl-CoA <=> Succinyl-CoA (R00833, EC 5.4.99.2). Catalysed by methylmalonyl-CoA mutase: A176_004785, A176_004786.
- Propanoyl-CoA <=> Propionyladenylate. Propionyladenylate + CoA <=> AMP + Propanoyl-CoA (R00926, EC 6.2.1.1, 6.2.1.17). Catalysed by acetyl-CoA synthetase: A176_001048, A176_006029, A176_004468; propionyl-CoA synthetase: A176_000639.
- Propionyladenylate <=> Propanoate. ATP + Propanoate <=> Diphosphate + Propionyladenylate (R01354, EC 6.2.1.1, 6.2.1.17). Catalysed by acetyl-CoA synthetase: A176_001048, A176_006029, A176_004468; propionyl-CoA synthetase: A176_000639.
- Thiamin diphosphate + 2-Oxobutanoate => 2-(alpha-Hydroxypropyl)thiamine diphosphate. 2-Oxobutanoate + Thiamin diphosphate <=> 2-(alpha-Hydroxypropyl)thiamine diphosphate + CO2 (R10996, EC 1.2.4.4). Catalysed by 2-oxoisovalerate dehydrogenase E1 component subunit alpha: A176_002333; 2-oxoisovalerate dehydrogenase E1 component subunit beta: A176_002332.
- 2-(alpha-Hydroxypropyl)thiamine diphosphate + Enzyme N6-(lipoyl)lysine <=> Enzyme N6-(S-propyldihydrolipoyl)lysine + Thiamin diphosphate (R10997, EC 1.2.4.4). Catalysed by 2-oxoisovalerate dehydrogenase E1 component subunit alpha: A176_002333; 2-oxoisovalerate dehydrogenase E1 component subunit beta: A176_002332.
- Enzyme N6-(dihydrolipoyl)lysine => Enzyme N6-(lipoyl)lysine. Enzyme N6-(dihydrolipoyl)lysine + NAD+ <=> Enzyme N6-(lipoyl)lysine + NADH + H+ (R07618, EC 1.8.1.4). Catalysed by dihydrolipoyl dehydrogenase: A176_002681.
- beta-Alanine <=> 3-Oxopropanoate. beta-Alanine + 2-Oxoglutarate <=> 3-Oxopropanoate + L-Glutamate (R00908, EC 2.6.1.19). Catalysed by 4-aminobutyrate aminotransferase: A176_000506.
- Acetyl-CoA => Malonyl-CoA. ATP + Acetyl-CoA + HCO3- <=> ADP + Orthophosphate + Malonyl-CoA (R00742, EC 6.4.1.2). Catalysed by acetyl-CoA carboxylase, biotin carboxylase subunit: A176_001327, A176_001142, A176_005855; acetyl-CoA carboxylase carboxyl transferase subunit alpha: A176_002869; acetyl-CoA carboxylase carboxyl transferase subunit beta: A176_004324; acetyl-CoA carboxylase biotin carboxyl carrier protein: A176_001328, A176_001141.
- (S)-Methylmalonate semialdehyde => Propanoyl-CoA. (S)-Methylmalonate semialdehyde + CoA + NAD+ <=> Propanoyl-CoA + CO2 + NADH + H+ (R00935, EC 1.2.1.27). Catalysed by malonate-semialdehyde dehydrogenase (acetylating) / methylmalonate-semialdehyde dehydrogenase: A176_006895.
- Succinate <=> Succinyl-CoA. ATP + Succinate + CoA <=> ADP + Orthophosphate + Succinyl-CoA (R00405, EC 6.2.1.5). Catalysed by succinyl-CoA synthetase alpha subunit: A176_003368; succinyl-CoA synthetase beta subunit: A176_003369.

Compounds on the reference map, across all species
Acetyl-CoA; Succinate; Thiamin diphosphate; Malonyl-CoA; Succinyl-CoA; beta-Alanine; Propanoyl-CoA; 2-Oxobutanoate; Glycerone phosphate; Propanoate; (S)-Lactate; 3-Oxopropanoate; (S)-Lactaldehyde; Propanal; Acrylic acid; Methylglyoxal; Propane-1,2-diol; (S)-Methylmalonyl-CoA; Propynoate; Lactoyl-CoA; Propenoyl-CoA; 3-Hydroxypropanoate; (R)-Methylmalonyl-CoA; Methylmalonate; 2-Methylcitrate; beta-Alanyl-CoA; Propanoyl phosphate; (Z)-But-2-ene-1,2,3-tricarboxylate; (2S,3R)-3-Hydroxybutane-1,2,3-tricarboxylate; Hydroxyacetone; 3-Hydroxypropionyl-CoA; Propane-1-ol; Propionyladenylate; 2-Hydroxybutanoic acid; 3-Oxopropionyl-CoA; (S)-Methylmalonate semialdehyde; Enzyme N6-(lipoyl)lysine; Enzyme N6-(dihydrolipoyl)lysine; 2-(alpha-Hydroxypropyl)thiamine diphosphate; Enzyme N6-(S-propyldihydrolipoyl)lysine; 2-Methyl-trans-aconitate

Related pathways
- Glycolysis / Gluconeogenesis; Citrate cycle (TCA cycle); Glycine, serine and threonine metabolism; Cysteine and methionine metabolism; Valine, leucine and isoleucine degradation; beta-Alanine metabolism; Pyruvate metabolism; C5-Branched dibasic acid metabolism; Pantothenate and CoA biosynthesis
